# Protein modification > phosphorylation > TKL protein kinase superfamily > URK kinase families > protein kinase (URK-3)

Organism: Cenchrus purpureus
Source: MapMan bin assignment (PLAZA 5.0)

Genes assigned to this bin (2):
- GWHGAORA021731
- GWHGAORA062786

Identifier: 18.4.1.29.3
Parent bin: Protein modification > phosphorylation > TKL protein kinase superfamily > URK kinase families
